Peroxisomal fatty acid beta-oxidation in Aulographum hederae CBS 113979

Class: Lipid metabolism. Proteins placed by automatic annotation (unreviewed entries).

Member: acyl-CoA oxidase (EC 1.3.3.6). Genes: K402DRAFT_392279 (A0A6G1H4W3)
  a 2,3-saturated acyl-CoA + O2 = a (2E)-enoyl-CoA + H2O2 [RHEA:38959]
